# Glycerolipid metabolism - Brachybacterium halotolerans subsp. kimchii
KEGG pathway bhh00561
Organism: Brachybacterium halotolerans subsp. kimchii (Prokaryotes > Bacteria > Actinomycetota > Brachybacterium)
Derived from the reference map by orthology, which does not show that the pathway is active here.
Class: Metabolism > Lipid metabolism

[Reactions]
* 1-Acyl-sn-glycerol 3-phosphate => Phosphatidate. Phosphatidate + CoA <=> 1-Acyl-sn-glycerol 3-phosphate + Acyl-CoA (R02241, EC 2.3.1.51). Catalysed by 1-acyl-sn-glycerol-3-phosphate acyltransferase: Bra3105_03260, Bra3105_06365.
* UDP-glucose => UDP-6-sulfoquinovose. UDP-glucose + Sulfite <=> UDP-6-sulfoquinovose + H2O (R05775, EC 3.13.1.1). Catalysed by UDP-sulfoquinovose synthase: Bra3105_14740.
* sn-Glycerol 3-phosphate => Glycerol. sn-Glycerol 3-phosphate + H2O <=> Glycerol + Orthophosphate (R00841, EC 3.1.3.21). Catalysed by glycerol-1-phosphatase: Bra3105_03605.
* Glycerol => sn-Glycerol 3-phosphate. ATP + Glycerol <=> ADP + sn-Glycerol 3-phosphate (R00847, EC 2.7.1.30). Catalysed by glycerol kinase: glpK (Bra3105_09160).
* 1,2-Diacyl-sn-glycerol => Phosphatidate. ATP + 1,2-Diacyl-sn-glycerol <=> ADP + Phosphatidate (R02240, EC 2.7.1.107). Catalysed by diacylglycerol kinase (ATP): Bra3105_02300.
* Digalactosyl-diacylglycerol => 1,2-Diacyl-3-beta-D-galactosyl-sn-glycerol. Digalactosyl-diacylglycerol + H2O <=> 1,2-Diacyl-3-beta-D-galactosyl-sn-glycerol + D-Galactose (R04470, EC 3.2.1.22). Catalysed by alpha-galactosidase: melA (Bra3105_17320), melA (Bra3105_11765).
* Glycerol <=> Glycerone. Glycerol + NAD+ <=> Glycerone + NADH + H+ (R01034, EC 1.1.1.6). Catalysed by glycerol dehydrogenase: Bra3105_11295.
* Glycerone => Glycerone phosphate. Phosphoenolpyruvate + Glycerone <=> Pyruvate + Glycerone phosphate (R01012, EC 2.7.1.121). Catalysed by phosphoenolpyruvate---glycerone phosphotransferase subunit DhaK: dhaK (Bra3105_09965); phosphoenolpyruvate---glycerone phosphotransferase subunit DhaL: dhaL (Bra3105_09970).
* D-Glyceraldehyde <=> D-Glycerate. D-Glyceraldehyde + NAD+ + H2O <=> D-Glycerate + NADH + H+ (R01752, EC 1.2.1.3). Catalysed by aldehyde dehydrogenase (NAD+): Bra3105_11990.
* D-Glycerate => 2-Phospho-D-glycerate. D-Glycerate + ATP <=> 2-Phospho-D-glycerate + ADP (R08572, EC 2.7.1.165). Catalysed by glycerate 2-kinase: Bra3105_17940.
* Glycerol <=> D-Glyceraldehyde. Glycerol + NADP+ <=> D-Glyceraldehyde + NADPH + H+ (R01041, EC 1.1.1.2). Catalysed by alcohol dehydrogenase (NADP+): Bra3105_01225.
